L-lysine biosynthesis via DAP pathway in Thioalkalivibrio sulfidiphilus HL-EbGr7

Class: Amino-acid biosynthesis. Proteins placed by automatic annotation (unreviewed entries).

Sub-pathway: (S)-tetrahydrodipicolinate from L-aspartate
Step 1 of 4: aspartate kinase (EC 2.7.2.4). Genes: Tgr7_1290 (B8GQV6)
  L-aspartate + ATP = 4-phospho-L-aspartate + ADP [RHEA:23776]
Step 2 of 4: aspartate-semialdehyde dehydrogenase (EC 1.2.1.11). Genes: asd (Tgr7_1248, B8GQD9)
  L-aspartate 4-semialdehyde + phosphate + NADP(+) = 4-phospho-L-aspartate + NADPH + H(+) [RHEA:24284]

Sub-pathway: L-lysine from DL-2,6-diaminopimelate
Step 1 of 1: diaminopimelate decarboxylase (EC 4.1.1.20). Genes: lysA (Tgr7_0041, B8GT85)
  meso-2,6-diaminopimelate + H(+) = L-lysine + CO2 [RHEA:15101]
